Protoporphyrin-IX biosynthesis in Actinomycetospora corticicola

Class: Porphyrin-containing compound metabolism. Proteins placed by automatic annotation (unreviewed entries).

Sub-pathway: 5-aminolevulinate from L-glutamyl-tRNA(Glu)
Step 1 of 2: glutamyl-tRNA reductase (EC 1.2.1.70). Genes: hemA (BJ983_003964, A0A7Y9DZ23)
  (S)-4-amino-5-oxopentanoate + tRNA(Glu) + NADP(+) = L-glutamyl-tRNA(Glu) + NADPH + H(+) [RHEA:12344]
Step 2 of 2: glutamate-1-semialdehyde 2,1-aminomutase (EC 5.4.3.8). Genes: hemL (BJ983_003957, A0A7Y9J718)
  (S)-4-amino-5-oxopentanoate = 5-aminolevulinate [RHEA:14265]

Sub-pathway: coproporphyrinogen-III from 5-aminolevulinate
Step 1 of 4: porphobilinogen synthase (EC 4.2.1.24). Genes: BJ983_003961 (A0A7Y9DYK9)
  2 5-aminolevulinate = porphobilinogen + 2 H2O + H(+) [RHEA:24064]
Step 4 of 4: uroporphyrinogen decarboxylase (EC 4.1.1.37). Genes: hemE (BJ983_002282, A0A7Y9DVG7)
  uroporphyrinogen III + 4 H(+) = coproporphyrinogen III + 4 CO2 [RHEA:19865]
